Pathway: Mismatch repair - Ralstonia syzygii subsp. celebesensis
KEGG pathway rsg03430
Organism: Ralstonia syzygii subsp. celebesensis (Prokaryotes > Bacteria > Betaproteobacteria > Ralstonia)
Derived from the reference map by orthology, which does not show that the pathway is active here.
Only part of this genome's gene assignments is listed here.
Class: Genetic Information Processing > Replication and repair

DNA mismatch repair (MMR) is a highly conserved biological pathway that plays a key role in maintaining genomic stability. MMR corrects DNA mismatches generated during DNA replication, thereby preventing mutations from becoming permanent in dividing cells. MMR also suppresses homologous recombination and was recently shown to play a role in DNA damage signaling. Defects in MMR are associated with genome-wide instability, predisposition to certain types of cancer including HNPCC, resistance to certain chemotherapeutic agents, and abnormalities in meiosis and sterility in mammalian systems. The Escherichia coli MMR pathway has been extensively studied and is well characterized. In E. coli, the mismatch-activated MutS-MutL-ATP complex licenses MutH to incise the nearest unmethylated GATC sequence. UvrD and an exonuclease generate a gap. This gap is filled by pol III and DNA ligase. The GATC sites are then methylated by Dam. Several human MMR proteins have been identified based on their homology to E. coli MMR proteins. These include human homologs of MutS and MutL. Although E. coli MutS and MutL proteins are homodimers, human MutS and MutL homologs are heterodimers. The role of hemimethylated dGATC sites as a signal for strand discrimination is not conserved from E. coli to human. Human MMR is presumed to be nick-directed in vivo, and is thought to discriminate daughter and template strands using a strand-specific nick.

## Genes
sbcB (JK151_03230): exodeoxyribonuclease I [K01141; EC 3.1.11.1]
ligA (JK151_11315): NAD-dependent DNA ligase LigA [K01972; EC 6.5.1.2]
dnaE (JK151_08535): DNA polymerase III subunit alpha [K02337; EC 2.7.7.7]
JK151_01845: DNA polymerase III subunit beta [K02338; EC 2.7.7.7]
JK151_17440: DNA polymerase III subunit chi [K02339; EC 2.7.7.7]
JK151_14685: DNA polymerase III subunit delta [K02340; EC 2.7.7.7]
JK151_18960: DNA polymerase III subunit delta' [K02341; EC 2.7.7.7]
JK151_20715: ribonuclease H-like domain-containing protein [K02342; EC 2.7.7.7]
JK151_09925: DNA polymerase III subunit gamma/tau [K02343; EC 2.7.7.7]
ssb (JK151_03255): single-strand DNA-binding protein [K03111]
mutS (JK151_09700): DNA mismatch repair protein MutS [K03555]
mutL (JK151_07550): DNA mismatch repair protein MutL [K03572]
JK151_07715: exodeoxyribonuclease VII large subunit [K03601; EC 3.1.11.6]
JK151_08440: exodeoxyribonuclease VII small subunit [K03602; EC 3.1.11.6]
JK151_08375: UvrD-helicase domain-containing protein [K03657; EC 5.6.2.4]
JK151_13805: ATP-dependent helicase [K03657; EC 5.6.2.4]
recJ (JK151_09515): single-stranded-DNA-specific exonuclease [K07462; EC 3.1.-.-]
